External stimuli response > light > UV-A/blue light > cryptochrome-mediated photoperception
Davidia involucrata, MapMan bin assignment (PLAZA 5.0)

Identifier: 26.1.2.1
Parent bin: External stimuli response > light > UV-A/blue light
Child terms with annotated genes: External stimuli response > light > UV-A/blue light > cryptochrome-mediated photoperception > cryptochrome photoreceptor (CRY) (5); External stimuli response > light > UV-A/blue light > cryptochrome-mediated photoperception > transcriptional regulator (CIB) (22); External stimuli response > light > UV-A/blue light > cryptochrome-mediated photoperception > cryptochrome-signalling inhibitor (BIC) (4)

External stimuli response > light > UV-A/blue light > cryptochrome-mediated photoperception > cryptochrome photoreceptor (CRY) (5):
Dinv44777, Dinv14328, Dinv29863, Dinv27049, Dinv26557

External stimuli response > light > UV-A/blue light > cryptochrome-mediated photoperception > transcriptional regulator (CIB) (22):
- Dinv23203
- Dinv32177
- Dinv26962
- Dinv33948
- Dinv13515
- Dinv28113
- Dinv42055
- Dinv31148
- Dinv21065
- Dinv23511
- Dinv34340
- Dinv27173
- Dinv28830
- Dinv15571
- Dinv31624
- Dinv19895
- Dinv39994
- Dinv33998
- Dinv11220
- Dinv39203
- Dinv07983
- Dinv15686

External stimuli response > light > UV-A/blue light > cryptochrome-mediated photoperception > cryptochrome-signalling inhibitor (BIC) (4):
- Dinv29481
- Dinv21212
- Dinv42556
- Dinv31683
